Pentose phosphate pathway in Emiliania huxleyi CCMP1516

Class: Carbohydrate degradation. Proteins placed by automatic annotation (unreviewed entries).

Sub-pathway: D-ribose 5-phosphate from D-ribulose 5-phosphate (non-oxidative stage)
Step 1 of 1: ribose-5-phosphate isomerase (EC 5.3.1.6). Genes: EMIHUDRAFT_351398 (A0A0D3KUK5)
  aldehydo-D-ribose 5-phosphate = D-ribulose 5-phosphate [RHEA:14657]

Sub-pathway: D-glyceraldehyde 3-phosphate and beta-D-fructose 6-phosphate from D-ribose 5-phosphate and D-xylulose 5-phosphate (non-oxidative stage)
Step 2 of 3: transaldolase (EC 2.2.1.2). Genes: EMIHUDRAFT_419908 (A0A0D3I5D1), EMIHUDRAFT_428148 (A0A0D3IF02)
  D-sedoheptulose 7-phosphate + D-glyceraldehyde 3-phosphate = D-erythrose 4-phosphate + beta-D-fructose 6-phosphate [RHEA:17053]

Sub-pathway: D-ribulose 5-phosphate from D-glucose 6-phosphate (oxidative stage)
Step 1 of 3: glucose-6-phosphate dehydrogenase (NADP(+)) (EC 1.1.1.49); glucose-6-phosphate dehydrogenase [NAD(P)(+)] (EC 1.1.1.363). Genes: EMIHUDRAFT_428207 (A0A0D3IBY6)
  D-glucose 6-phosphate + NADP(+) = 6-phospho-D-glucono-1,5-lactone + NADPH + H(+) [RHEA:15841]

Not placed at a step:
Other members. Genes: EMIHUDRAFT_452856 (A0A0D3IF27), EMIHUDRAFT_124734 (A0A0D3IHU2), EMIHUDRAFT_632218 (A0A0D3ISD8)
